Triacylglycerol biosynthesis in Maudiozyma barnettii

Class: Glycerolipid metabolism. Proteins placed by automatic annotation (unreviewed entries).

Member: diacylglycerol O-acyltransferase (EC 2.3.1.20). Genes: KABA2_02S14982 (A0A8H2VDE8)
  an acyl-CoA + a 1,2-diacyl-sn-glycerol = a triacyl-sn-glycerol + CoA [RHEA:10868]
